Isomerases: intramolecular lyases (EC 5.5) in the metabolic network seed_Seed99287_12_796 of Salmonella typhimurium (strain LT2 / SGSC1412 / ATCC 700720)

- myo-Inositol-1-phosphate synthase (rxn00609): D-glucose 6-phosphate <=> 1D-myo-inositol 1-phosphate [cytoplasm]. EC 5.5.1.4
- 1D-myo-inositol-3-phosphate lyase (isomerizing) (rxn05072): D-glucose 6-phosphate <=> 1D-myo-inositol 3-phosphate [cytoplasm]. EC 5.5.1.4
